Pathway: Tyrosine metabolism - Vibrio sinaloensis
KEGG pathway vsi00350
Organism: Vibrio sinaloensis (Prokaryotes > Bacteria > other Gammaproteobacteria > Vibrio)
Genes are placed on KEGG's reference pathway by orthology. The organism may not use every step.
Only part of this genome's gene assignments is listed here.
Class: Metabolism > Amino acid metabolism

Tyrosine degradation, tyrosine => homogentisate (module M00044, complete in this genome)
1. L-Tyrosine <=> 3-(4-Hydroxyphenyl)pyruvate. L-Tyrosine + 2-Oxoglutarate <=> 3-(4-Hydroxyphenyl)pyruvate + L-Glutamate (R00734, EC 2.6.1.1, 2.6.1.57, 2.6.1.9). Catalysed by aspartate aminotransferase: MTO69_13765; histidinol-phosphate aminotransferase: hisC (MTO69_08175), hisC (MTO69_17425); aromatic-amino-acid transaminase: MTO69_05590.
2. 3-(4-Hydroxyphenyl)pyruvate => Homogentisate. 3-(4-Hydroxyphenyl)pyruvate + Oxygen <=> Homogentisate + CO2 (R02521, EC 1.13.11.27). Catalysed by 4-hydroxyphenylpyruvate dioxygenase: hppD (MTO69_07625).
3. Homogentisate => 4-Maleylacetoacetate. Homogentisate + Oxygen <=> 4-Maleylacetoacetate (R02519, EC 1.13.11.5). Catalysed by homogentisate 1,2-dioxygenase: MTO69_07620.
4. 4-Maleylacetoacetate <=> 4-Fumarylacetoacetate (R03181, EC 5.2.1.2). Catalysed by maleylacetoacetate isomerase: maiA (MTO69_07610).
5. 4-Fumarylacetoacetate => Acetoacetate + Fumarate. Acetoacetate + Fumarate <=> 4-Fumarylacetoacetate + H2O (R01364, EC 3.7.1.2). Catalysed by fumarylacetoacetate (FAA) hydrolase: MTO69_07615.

Homoprotocatechuate degradation, homoprotocatechuate => 2-oxohept-3-enedioate (module M00533, complete in this genome)
1. 3,4-Dihydroxyphenylacetate <=> 2-Hydroxy-5-carboxymethylmuconate semialdehyde. 3,4-Dihydroxyphenylacetate + Oxygen <=> 2-Hydroxy-5-carboxymethylmuconate semialdehyde (R03303, EC 1.13.11.15). Catalysed by 3,4-dihydroxyphenylacetate 2,3-dioxygenase: hpaD (MTO69_16150).
2. 2-Hydroxy-5-carboxymethylmuconate semialdehyde <=> 5-Carboxymethyl-2-hydroxymuconate. 2-Hydroxy-5-carboxymethylmuconate semialdehyde + NAD+ + H2O <=> 5-Carboxymethyl-2-hydroxymuconate + NADH + H+ (R04418, EC 1.2.1.60). Catalysed by 5-carboxymethyl-2-hydroxymuconic-semialdehyde dehydrogenase: hpaE (MTO69_16165).
3. 5-Carboxymethyl-2-hydroxymuconate <=> 5-Carboxy-2-oxohept-3-enedioate (R04379, EC 5.3.3.10). Catalysed by 5-carboxymethyl-2-hydroxymuconate isomerase: MTO69_01160, MTO69_16160.
4. 5-Carboxy-2-oxohept-3-enedioate => 2-Hydroxyhepta-2,4-dienedioate. 5-Carboxy-2-oxohept-3-enedioate <=> 2-Hydroxyhepta-2,4-dienedioate + CO2 (R04380, EC 4.1.1.68). Catalysed by 5-oxopent-3-ene-1,2,5-tricarboxylate decarboxylase / 2-hydroxyhepta-2,4-diene-1,7-dioate isomerase: MTO69_16170, MTO69_16175.
5. 2-Hydroxyhepta-2,4-dienedioate <=> 2-Oxohept-3-enedioate. 2-Oxohept-3-enedioate <=> 2-Hydroxyhepta-2,4-dienedioate (R04134, EC 5.3.3.-). Catalysed by 5-oxopent-3-ene-1,2,5-tricarboxylate decarboxylase / 2-hydroxyhepta-2,4-diene-1,7-dioate isomerase: MTO69_16170, MTO69_16175.

Further reactions
  4-Hydroxyphenylacetate => 3,4-Dihydroxyphenylacetate. 4-Hydroxyphenylacetate + Oxygen + NADH + H+ <=> 3,4-Dihydroxyphenylacetate + NAD+ + H2O (R02698, EC 1.14.14.9). Catalysed by flavin reductase (NADH): hpaC (MTO69_16210); 4-hydroxyphenylacetate 3-monooxygenase: MTO69_16135.
  2-Hydroxyhepta-2,4-dienedioate => 2,4-Dihydroxyhept-2-enedioate. 2-Hydroxyhepta-2,4-dienedioate + H2O <=> 2,4-Dihydroxyhept-2-enedioate (R06897, EC 4.2.1.-). Catalysed by 2-oxo-hept-3-ene-1,7-dioate hydratase: hpaH (MTO69_16185).
  2,4-Dihydroxyhept-2-enedioate => Succinate semialdehyde. Succinate semialdehyde + Pyruvate <=> 2,4-Dihydroxyhept-2-enedioate (R01647, EC 4.1.2.52). Catalysed by 4-hydroxy-2-oxoheptanedioate aldolase: hpaI (MTO69_16180).
  Succinate semialdehyde => Succinate. Succinate semialdehyde + NAD+ + H2O <=> Succinate + NADH + H+ (R00713, EC 1.2.1.16). Catalysed by succinate-semialdehyde dehydrogenase / glutarate-semialdehyde dehydrogenase: MTO69_16145.
  Succinate semialdehyde => Succinate. Succinate semialdehyde + NADP+ + H2O <=> Succinate + NADPH + H+ (R00714, EC 1.2.1.16, 1.2.1.79). Catalysed by succinate-semialdehyde dehydrogenase / glutarate-semialdehyde dehydrogenase: MTO69_16145.
  2-Oxohept-3-enedioate => 2,4-Dihydroxyhept-2-enedioate. 2-Oxohept-3-enedioate + H2O <=> 2,4-Dihydroxyhept-2-enedioate (R04132, EC 4.2.1.-). Catalysed by 2-oxo-hept-3-ene-1,7-dioate hydratase: hpaH.
  3-Hydroxyphenylacetate => 3,4-Dihydroxyphenylacetate. 3-Hydroxyphenylacetate + Oxygen + NADH + H+ <=> 3,4-Dihydroxyphenylacetate + NAD+ + H2O (R03299, EC 1.14.14.9). Catalysed by flavin reductase (NADH): hpaC.
  3,4-Dihydroxyphenylethyleneglycol <=> 3,4-Dihydroxymandelaldehyde. 3,4-Dihydroxyphenylethyleneglycol + NAD+ <=> 3,4-Dihydroxymandelaldehyde + NADH + H+ (R04880, EC 1.1.1.1). Catalysed by S-(hydroxymethyl)glutathione dehydrogenase / alcohol dehydrogenase: MTO69_09920; acetaldehyde dehydrogenase / alcohol dehydrogenase: adhE (MTO69_04275); alcohol dehydrogenase: yiaY (MTO69_15100).

Modules complete in this genome
  Tyrosine degradation, tyrosine => homogentisate (M00044)
  Homoprotocatechuate degradation, homoprotocatechuate => 2-oxohept-3-enedioate (M00533)
